Acetyl-CoA biosynthesis in Actinoalloteichus hoggarensis

Class: Metabolic intermediate biosynthesis. Proteins placed by automatic annotation (unreviewed entries).

Sub-pathway: acetyl-CoA from acetate
Step 1 of 2: acetate kinase (EC 2.7.2.1). Genes: ackA (AHOG_11110, A0A221W232)
  acetate + ATP = acetyl phosphate + ADP [RHEA:11352]
